# Vesicle trafficking > exocytic trafficking > secretory vesicle trafficking > membrane trafficking factor (GFS9)

Organism: Asparagus officinalis
Source: MapMan bin assignment (PLAZA 5.0)

Genes assigned to this bin (1):
- evm.TU.AsparagusV1_01.641.V1.1

Identifier: 22.5.3.1
Parent bin: Vesicle trafficking > exocytic trafficking > secretory vesicle trafficking
